Pathway: Ubiquinone and other terpenoid-quinone biosynthesis - Myxococcus xanthus
KEGG pathway mxa00130
Organism: Myxococcus xanthus (Prokaryotes > Bacteria > Myxococcota > Myxococcus)
The steps and any description are KEGG's general ones. This genome's genes are matched to them by orthology.
Class: Metabolism > Metabolism of cofactors and vitamins

Ubiquinone (UQ), also called coenzyme Q, and plastoquinone (PQ) are electron carriers in oxidative phosphorylation and photosynthesis, respectively. The quinoid nucleus of ubiquinone is derived from the shikimate pathway; 4-hydroxybenzoate is directly formed from chorismate in bacteria, while it can be formed from either chorismate or tyrosine in yeast. The following biosynthesis of terpenoid moiety involves reactions of prenylation, decarboxylation, and three hydroxylations alternating with three methylations. The order of these reactions are somewhat different between bacteria and yeast. Phylloquinone (vitamin K1), menaquinone (vitamin K2), and tocopherol (vitamin E) are fat-soluble vitamins. Phylloquinone is a compound present in all photosynthetic plants serving as a cofactor for photosystem I-mediated electron transport. Menaquinone is an obligatory component of the electron-transfer pathway in bacteria.

Menaquinone biosynthesis, chorismate (+ polyprenyl-PP) => menaquinol (module M00116, partly present)
1) Chorismate <=> Isochorismate (R01717, EC 5.4.4.2). Catalysed by isochorismate synthase: MXAN_3646; menaquinone-specific isochorismate synthase: MXAN_3527.
2) Isochorismate => 2-Succinyl-5-enolpyruvyl-6-hydroxy-3-cyclohexene-1-carboxylate. Isochorismate + 2-Oxoglutarate <=> 2-Succinyl-5-enolpyruvyl-6-hydroxy-3-cyclohexene-1-carboxylate + CO2 (R08165, EC 2.2.1.9). Catalysed by 2-succinyl-5-enolpyruvyl-6-hydroxy-3-cyclohexene-1-carboxylate synthase: menD (MXAN_3528).
3) 2-Succinyl-5-enolpyruvyl-6-hydroxy-3-cyclohexene-1-carboxylate => (1R,6R)-6-Hydroxy-2-succinylcyclohexa-2,4-diene-1-carboxylate. 2-Succinyl-5-enolpyruvyl-6-hydroxy-3-cyclohexene-1-carboxylate <=> (1R,6R)-6-Hydroxy-2-succinylcyclohexa-2,4-diene-1-carboxylate + Pyruvate (R08166, EC 4.2.99.20). Catalysed by 2-succinyl-6-hydroxy-2,4-cyclohexadiene-1-carboxylate synthase: MXAN_3529.
4) (1R,6R)-6-Hydroxy-2-succinylcyclohexa-2,4-diene-1-carboxylate => 2-Succinylbenzoate. 2-Succinylbenzoate + H2O <=> (1R,6R)-6-Hydroxy-2-succinylcyclohexa-2,4-diene-1-carboxylate (R04031, EC 4.2.1.113). Catalysed by o-succinylbenzoate synthase: MXAN_3531.
5) 2-Succinylbenzoate => 2-Succinylbenzoyl-CoA. ATP + 2-Succinylbenzoate + CoA <=> AMP + Diphosphate + 2-Succinylbenzoyl-CoA (R04030, EC 6.2.1.26). Catalysed by o-succinylbenzoate---CoA ligase: menE (MXAN_3532).
6) 2-Succinylbenzoyl-CoA <=> 1,4-Dihydroxy-2-naphthoyl-CoA. 2-Succinylbenzoyl-CoA <=> 1,4-Dihydroxy-2-naphthoyl-CoA + H2O (R07263, EC 4.1.3.36). Catalysed by naphthoate synthase: menB (MXAN_3154).
7) 1,4-Dihydroxy-2-naphthoyl-CoA => 1,4-Dihydroxy-2-naphthoate. Reaction R07262. No gene is listed for this step.
8) 1,4-Dihydroxy-2-naphthoate + all-trans-Polyprenyl diphosphate => Demethylmenaquinol. all-trans-Polyprenyl diphosphate + 1,4-Dihydroxy-2-naphthoate <=> Demethylmenaquinol + Diphosphate + CO2 (R10757, EC 2.5.1.74). Catalysed by 1,4-dihydroxy-2-naphthoate polyprenyltransferase: menA (MXAN_3530).
9) Demethylmenaquinol => Menaquinol. Demethylmenaquinol + S-Adenosyl-L-methionine <=> Menaquinol + S-Adenosyl-L-homocysteine (R09736, EC 2.1.1.163). Catalysed by demethylmenaquinone methyltransferase / 2-methoxy-6-polyprenyl-1,4-benzoquinol methylase: ubiE (MXAN_3525).

Further reactions
  2-Methoxy-6-all-trans-polyprenyl-1,4-benzoquinol => 5-Methoxy-2-methyl-3-(all-trans-polyprenyl)benzene-1,4-diol. S-Adenosyl-L-methionine + 2-Methoxy-6-all-trans-polyprenyl-1,4-benzoquinol <=> S-Adenosyl-L-homocysteine + 5-Methoxy-2-methyl-3-(all-trans-polyprenyl)benzene-1,4-diol (R09737, EC 2.1.1.201). Catalysed by demethylmenaquinone methyltransferase / 2-methoxy-6-polyprenyl-1,4-benzoquinol methylase: ubiE.
  Phylloquinone => Phylloquinol. Phylloquinone + NADH + H+ <=> Phylloquinol + NAD+ (R03816, EC 1.6.5.2). Catalysed by NAD(P)H dehydrogenase (quinone): MXAN_5100.
  Menaquinone => Menaquinol. Menaquinone + H+ + NADH <=> Menaquinol + NAD+ (R02964, EC 1.6.5.2). Catalysed by NAD(P)H dehydrogenase (quinone): MXAN_5100.
  3-(4-Hydroxyphenyl)pyruvate => Homogentisate. 3-(4-Hydroxyphenyl)pyruvate + Oxygen <=> Homogentisate + CO2 (R02521, EC 1.13.11.27). Catalysed by 4-hydroxyphenylpyruvate dioxygenase: hppD (MXAN_2786).
  2-Polyprenyl-6-methoxy-1,4-benzoquinone + S-Adenosyl-L-methionine <=> 2-Polyprenyl-3-methyl-6-methoxy-1,4-benzoquinone + S-Adenosyl-L-homocysteine (R08774). Catalysed by demethylmenaquinone methyltransferase / 2-methoxy-6-polyprenyl-1,4-benzoquinol methylase: ubiE.

Compounds on the reference map, across all species
L-Tyrosine; 4-Hydroxybenzoate; p-Coumaroyl-CoA; Chorismate; Geranyl diphosphate; Geranylgeranyl diphosphate; Ubiquinol; Ubiquinone; trans-Cinnamate; Homogentisate; 4-Coumarate; Menaquinone; Isochorismate; 3-(4-Hydroxyphenyl)pyruvate; Phylloquinone; alpha-Tocopherol; gamma-Tocopherol; 2-Succinylbenzoate; 4-Hydroxybenzoyl-CoA; 2-Succinylbenzoyl-CoA; Phylloquinol; 1,4-Dihydroxy-2-naphthoate; (R)-3-(4-Hydroxyphenyl)lactate; 4-(beta-D-Glucosyloxy)benzoate; all-trans-Nonaprenyl diphosphate; Phytyl diphosphate; 2-Polyprenylphenol; (1R,6R)-6-Hydroxy-2-succinylcyclohexa-2,4-diene-1-carboxylate; Menaquinol; all-trans-Polyprenyl diphosphate; 4-Hydroxy-3-polyprenylbenzoate; Vitamin K1 epoxide; Spirodilactone; Geranylhydroquinone; 2-Phytyl-1,4-naphthoquinone; delta-Tocopherol; beta-Tocopherol; alpha-Tocotrienol; beta-Tocotrienol; gamma-Tocotrienol; delta-Tocotrienol; 1,4-Dihydroxy-2-naphthoyl-CoA; 2-Methyl-6-phytylquinol; 2,3-Dimethyl-5-phytylquinol; 2-Succinyl-5-enolpyruvyl-6-hydroxy-3-cyclohexene-1-carboxylate; Plastoquinol-9; Futalosine; Dehypoxanthine futalosine; Cyclic dehypoxanthine futalosine; 1,4-Dihydroxy-6-naphthoate; Shikonin; 2-Polyprenyl-6-hydroxyphenol; 2-Polyprenyl-6-methoxyphenol; 3,4-Dihydroxy-5-polyprenylbenzoate; 3-Methoxy-4-hydroxy-5-polyprenylbenzoate; 2-Polyprenyl-3-methyl-6-methoxy-1,4-benzoquinone; 2-Polyprenyl-3-methyl-5-hydroxy-6-methoxy-1,4-benzoquinone; 2-Methyl-6-solanyl-1,4-benzoquinol; Geranyl-hydroxybenzoate; 3''-Hydroxy-geranylhydroquinone; Deoxyshikonin; Dihydroechinofuran; Dihydroshikonofuran; Demethylmenaquinol; 2-Methoxy-6-all-trans-polyprenyl-1,4-benzoquinol; 5-Methoxy-2-methyl-3-(all-trans-polyprenyl)benzene-1,4-diol; 2,3-Epoxymenaquinone; 6-Geranylgeranyl-2-methylbenzene-1,4-diol; 6-Geranylgeranyl-2,3-dimethylbenzene-1,4-diol; 3-[(1-Carboxyvinyl)oxy]benzoate; 6-Amino-6-deoxyfutalosine; Demethylphylloquinol; 3-Demethylubiquinol; 2-Carboxy-1,4-naphthoquinone

Related pathways
  Oxidative phosphorylation; Phenylalanine, tyrosine and tryptophan biosynthesis; Terpenoid backbone biosynthesis
